Organism: Triticum aestivum
Source: MapMan bin assignment (PLAZA 5.0)

Genes assigned to this bin (9):
LOC123092984, TraesCS7A03G0464400, LOC123131673, LOC123098258, LOC123167054, LOC123161029, LOC123143060, LOC123085072, LOC123135471

MapMan bin: RNA processing > pre-mRNA splicing > spliceosome assembly and disassembly > RNA helicase activities > RNA helicase (Brr2)
Identifier: 16.2.7.1.4
Parent bin: RNA processing > pre-mRNA splicing > spliceosome assembly and disassembly > RNA helicase activities
